Aromatic Compound degradation in Skermanella stibiiresistens SB22
Subsystem of EMBL GEMs Skermanella stibiiresistens SB22, a genome-scale metabolic model of Skermanella stibiiresistens SB22. It holds 8 reactions and 6 genes.
The model file names no subsystems; reactions are grouped by the subsystem or pathway that their identifiers have in BiGG, VMH, KEGG or MetaCyc, so a group may be only a fragment of its pathway.

1. Benzoylsuccinyl-CoA thiolase
   CoA + 4 H+ + O-Succinylbenzoyl-CoA <-> Succinyl-CoA + Benzoyl-CoA  (cytosol)

2. Succinyl:benzoate CoA transferase
   4 H+ + Succinyl-CoA + Benzoate <-> Succinate + Benzoyl-CoA  (cytosol)
   Genes: WP_037459174.1

3. Succinyl:4-hydroxybenzoate CoA transferase
   4-Hydroxybenzoate + Succinyl-CoA <-> Succinate + 4 hydroxybenoyl CoA  (cytosol)
   Genes: WP_037459174.1

4. 4-hydroxybenzoylCoA reducatse
   6 H+ + 4 hydroxybenoyl CoA + Ferredoxin (reduced form 4:2) -> H2O + Benzoyl-CoA + Ferredoxin (oxidized form 4:2)  (cytosol)
   Genes: WP_051513346.1 and WP_084164553.1 and WP_084165281.1

5. Benzaldehyde dehydrogenase, EC 1.2.1.29
   H2O + NAD+ + Benzaldehyde -> 2 H+ + NADH + Benzoate  (cytosol)
   Genes: WP_037457566.1

6. Benzoate CoA ligase, EC 6.2.1.25
   ATP + CoA + 4 H+ + Benzoate -> AMP + Diphosphate + Benzoyl-CoA  (cytosol)
   Genes: WP_037451968.1

7. VNDH 2, EC 1.2.1.64
   H2O + NAD+ + 4-Hydroxybenzaldehyde -> 4-Hydroxybenzoate + 2 H+ + NADH  (cytosol)
   Genes: WP_037457566.1

8. 4-hydroxybenzoate--coenzyme A ligase, EC 6.2.1.27
   4-Hydroxybenzoate + ATP + CoA -> AMP + Diphosphate + 4 hydroxybenoyl CoA  (cytosol)
   Genes: WP_037451968.1

Genes: WP_051513346.1, WP_084164553.1, WP_084165281.1, WP_037451968.1, WP_037457566.1, WP_037459174.1